Organism: Zygotorulaspora mrakii. Proteins placed by automatic annotation (unreviewed entries).

Sub-pathway: 5-aminolevulinate from glycine
Step 1 of 1: 5-aminolevulinate synthase (EC 2.3.1.37). Genes: HG535_0F05000 (A0A7H9B5K7)
  succinyl-CoA + glycine + H(+) = 5-aminolevulinate + CO2 + CoA [RHEA:12921]

Sub-pathway: coproporphyrinogen-III from 5-aminolevulinate
Step 1 of 4: porphobilinogen synthase (EC 4.2.1.24). Genes: HG535_0B05660 (A0A7H9AZ83)
  2 5-aminolevulinate = porphobilinogen + 2 H2O + H(+) [RHEA:24064]
Step 4 of 4: uroporphyrinogen decarboxylase (EC 4.1.1.37). Genes: HG535_0A03440 (A0A7H9AVT5)
  uroporphyrinogen III + 4 H(+) = coproporphyrinogen III + 4 CO2 [RHEA:19865]
  uroporphyrinogen I + 4 H(+) = coproporphyrinogen I + 4 CO2 [RHEA:31239]

Sub-pathway: protoporphyrin-IX from protoporphyrinogen-IX
Step 1 of 1: protoporphyrinogen oxidase (EC 1.3.3.4). Genes: HG535_0F02960 (A0A7H9B529)
  protoporphyrinogen IX + 3 O2 = protoporphyrin IX + 3 H2O2 [RHEA:25576]

Not placed at a step:
Other members. Genes: HG535_0A03540 (A0A7H9AVU3), HG535_0B01850 (A0A7H9AY96), HG535_0F05030 (A0A7H9B5L3)

Pathway: protoporphyrin-IX biosynthesis (porphyrin-containing compound metabolism) in Zygotorulaspora mrakii.
